Pyridoxine 5'-phosphate biosynthesis in Modestobacter caceresii

Class: Cofactor biosynthesis. Proteins placed by automatic annotation (unreviewed entries).

Sub-pathway: pyridoxine 5'-phosphate from D-erythrose 4-phosphate
Step 3 of 5: phosphoserine transaminase (EC 2.6.1.52). Genes: serC (IN07_07385, A0A098YA99)
  4-(phosphooxy)-L-threonine + 2-oxoglutarate = (R)-3-hydroxy-2-oxo-4-phosphooxybutanoate + L-glutamate [RHEA:16573]
  O-phospho-L-serine + 2-oxoglutarate = 3-phosphooxypyruvate + L-glutamate [RHEA:14329]
